A KEGG organism pathway
Organism: Spirosoma montaniterrae (Prokaryotes > Bacteria > Bacteroidota > Spirosoma)
The steps and any description are KEGG's general ones. This genome's genes are matched to them by orthology.

[Genes]
- AWR27_17770: peptidylprolyl isomerase [K03767; EC 5.2.1.8]

This pathway is Viral life cycle - HIV-1 - Spirosoma montaniterrae.
KEGG pathway smon03250
Class: Genetic Information Processing > Information processing in viruses
